Tricarboxylic acid cycle in Lutzomyia longipalpis

Class: Carbohydrate metabolism. Proteins placed by automatic annotation (unreviewed entries).

Sub-pathway: fumarate from succinate (eukaryal route)
Step 1 of 1: succinate dehydrogenase (EC 1.3.5.1). Genes: LLOJ005531 (A0A1B0CLP4)
  a quinone + succinate = fumarate + a quinol [RHEA:40523]

Sub-pathway: isocitrate from oxaloacetate
Step 2 of 2: aconitate hydratase (EC 4.2.1.3). Genes: LLOJ009537 (A0A1B0CX01)
  citrate = D-threo-isocitrate [RHEA:10336]

Not placed at a step:
Other members. Genes: LLOJ000616 (A0A1B0C9J4), LLOJ002186 (A0A1B0CCW8), LLOJ004980 (A0A1B0CK43), LLOJ005052 (A0A1B0CKB5)
